MapMan bin: Phytohormone action > brassinosteroid > perception and signal transduction > transcription factor (BES/BZR)
Species: Lotus japonicus
Database: MapMan bin assignment (PLAZA 5.0)
Identifier: 11.3.2.4
Parent bin: Phytohormone action > brassinosteroid > perception and signal transduction

Genes assigned to this bin (3):
- Lj3g0010037
- Lj1g0006067
- Lj2g0011259
